AMP biosynthesis via de novo pathway in Frigidibacter albus

Class: Purine metabolism. Proteins placed by automatic annotation (unreviewed entries).

Sub-pathway: AMP from IMP
Step 1 of 2: adenylosuccinate synthase (EC 6.3.4.4). Genes: purA (GS660_04750, A0A6L8VDL7)
  IMP + L-aspartate + GTP = N(6)-(1,2-dicarboxyethyl)-AMP + GDP + phosphate + 2 H(+) [RHEA:15753]
Step 2 of 2: adenylosuccinate lyase (EC 4.3.2.2). Genes: GS660_04460 (A0A6L8VGK3)
  (2S)-2-[5-amino-1-(5-phospho-beta-D-ribosyl)imidazole-4-carboxamido]succinate = 5-amino-1-(5-phospho-beta-D-ribosyl)imidazole-4-carboxamide + fumarate [RHEA:23920]
  N(6)-(1,2-dicarboxyethyl)-AMP = fumarate + AMP [RHEA:16853]
